Carbohydrate-active enzymes of one genome, by CAZy family (locus or protein name [GenBank protein]).
Glycoside Hydrolases (GH) in 31 proteins; GlycosylTransferases (GT) in 41 proteins; Carbohydrate Esterases (CE) in 7 proteins; Auxiliary Activitys (AA) in 5 proteins; Carbohydrate-Binding Modules (CBM) in 18 proteins

GH3
  ACSVCE_17115 [YAK78335.1]
  ACSVCE_21905 (NagZ) [YAK79263.1]
  ACSVCE_09085 (NagZ) [YAK81163.1]
GH9
  ACSVCE_12315 [YAK77431.1]
GH13
  ACSVCE_04440 (TreC) [YAK80274.1]
GH15+CBM20
  ACSVCE_00335 [YAK79494.1]
GH16
  ACSVCE_13965 [YAK77741.1]
GH18+CBM12
  ACSVCE_05875 [YAK80540.1]
GH20
  ACSVCE_06340 [YAK80632.1]
GH23
  ACSVCE_04560 [YAK80297.1]
  ACSVCE_08080 [YAK80970.1]
  ACSVCE_19775 (IagB) [YAK78847.1]
  ACSVCE_20495 [YAK78987.1]
  ACSVCE_06540 [YAK80672.1]
GH23+CBM50+CBM50+CBM50
  ACSVCE_16285 [YAK78183.1]
GH24
  ACSVCE_00375 [YAK79502.1]
GH27+CBM13
  ACSVCE_10040 [YAK81347.1]
GH39
  ACSVCE_00510 [YAK79529.1]
GH73
  ACSVCE_12250 (FlgJ) [YAK77418.1]
  ACSVCE_14610 [YAK77864.1]
GH84
  ACSVCE_07110 [YAK80782.1]
GH102
  ACSVCE_17740 (MltA) [YAK78454.1]
GH103
  ACSVCE_06175 (MltB) [YAK80599.1]
GH108
  ACSVCE_00560 [YAK79539.1]
GHnc
  ACSVCE_00205 [YAK79468.1]
GT1
  ACSVCE_10600 [YAK81456.1]
  ACSVCE_08625 (fragment) [YAK81073.1]
GT2
  ACSVCE_11990 [YAK77367.1]
  ACSVCE_17330 [YAK78377.1]
  ACSVCE_05805 (PgaC) [YAK80526.1]
  ACSVCE_00490 [YAK79525.1]
  ACSVCE_22035 [YAK79288.1]
  ACSVCE_20635 [YAK79013.1]
  ACSVCE_19470 [YAK78788.1]
  ACSVCE_03965 [YAK80181.1]
  ACSVCE_10920 [YAK81519.1]
  ACSVCE_18355 [YAK78572.1]
  ACSVCE_16450 [YAK78212.1]
GT4
  ACSVCE_02560 [YAK79915.1]
  ACSVCE_00515 [YAK79530.1]
  ACSVCE_00505 [YAK79528.1]
  ACSVCE_00520 [YAK79531.1]
  ACSVCE_19095 [YAK78715.1]
  ACSVCE_18700 [YAK78638.1]
  ACSVCE_19080 [YAK78712.1]
  ACSVCE_02555 [YAK79914.1]
  ACSVCE_12690 [YAK77504.1]
  ACSVCE_02550 [YAK79913.1]
GT9
  ACSVCE_08395 (WaaF) [YAK81031.1]
  ACSVCE_22040 (WaaC) [YAK79289.1]
  ACSVCE_19100 (RfaQ) [YAK78716.1]
GT19
  ACSVCE_07600 (LpxB) [YAK80877.1]
GT28
  ACSVCE_01310 (MurG) [YAK79681.1]
GT30
  ACSVCE_22045 (WaaA) [YAK79290.1]
GT32
  ACSVCE_03205 [YAK80032.1]
GT51
  ACSVCE_15745 (MtgA) [YAK78083.1]
  ACSVCE_19030 [YAK78702.1]
  ACSVCE_09915 (PbpC) [YAK81322.1]
GT83
  ACSVCE_19455 [YAK78785.1]
GT104
  ACSVCE_07460 (EarP) [YAK80850.1]
GT107+GT107
  ACSVCE_20650 [YAK79016.1]
GT119
  ACSVCE_01305 (FtsW) [YAK79680.1]
  ACSVCE_01225 (RodA) [YAK79664.1]
GT122
  ACSVCE_18350 [YAK78571.1]
GTnc
  ACSVCE_18360 [YAK78573.1]
  ACSVCE_17355 (PseG) [YAK78382.1]
CE3+CBM32
  ACSVCE_06435 [YAK80651.1]
CE4
  ACSVCE_00915 (PuuE) [YAK79604.1]
CE4+GH153
  ACSVCE_05800 (PgaB) [YAK80525.1]
CE9
  ACSVCE_10045 (NagA) [YAK81348.1]
  ACSVCE_20565 (NagA) [YAK78999.1]
CE11
  ACSVCE_01340 (LpxC) [YAK81588.1]
CE16
  ACSVCE_21510 [YAK79186.1]
AA10
  ACSVCE_05870 [YAK80539.1]
  ACSVCE_04625 [YAK80310.1]
AA10+CBM12
  ACSVCE_20575 [YAK79001.1]
AA10+CBM5
  ACSVCE_04675 [YAK80320.1]
  ACSVCE_04630 [YAK80311.1]
CBM5
  ACSVCE_16070 [YAK78141.1]
CBM5+GH18
  ACSVCE_01755 [YAK79765.1]
  ACSVCE_06795 [YAK80723.1]
CBM5+GH19
  ACSVCE_06705 [YAK80705.1]
CBM5+GH46
  ACSVCE_11935 [YAK77356.1]
CBM12+GH18
  ACSVCE_12190 [YAK77406.1]
CBM50
  ACSVCE_03680 [YAK80125.1]
  ACSVCE_15490 [YAK78032.1]
  ACSVCE_13440 [YAK77636.1]
  ACSVCE_01605 [YAK79738.1]

Name of this entry: Chromobacterium haemolyticum 2025.1287.